# Protein biosynthesis > organelle machinery > plastidial ribosome > large ribosomal subunit proteome > component psRPL18

Organism: Lonicera japonica
Source: MapMan bin assignment (PLAZA 5.0)

Genes assigned to this bin (1):
- Lj3A842T60

Identifier: 17.7.2.1.16
Parent bin: Protein biosynthesis > organelle machinery > plastidial ribosome > large ribosomal subunit proteome
